Isopentenyl diphosphate biosynthesis via mevalonate pathway in Mesocestoides corti

Class: Isoprenoid biosynthesis. Proteins placed by automatic annotation (unreviewed entries).

Sub-pathway: isopentenyl diphosphate from (R)-mevalonate
Step 1 of 3: mevalonate kinase (EC 2.7.1.36). Genes: MCOS_LOCUS1196 (A0A0R3U3N3)
  (R)-mevalonate + ATP = (R)-5-phosphomevalonate + ADP + H(+) [RHEA:17065]

Not placed at a step:
Other members. Genes: MCOS_LOCUS9316 (A0A0R3UNE2)
